Organism: Candidatus Naiadarchaeum limnaeum. Proteins placed by automatic annotation (unreviewed entries).

Sub-pathway: D-ribose 5-phosphate from D-ribulose 5-phosphate (non-oxidative stage)
Step 1 of 1: ribose-5-phosphate isomerase (EC 5.3.1.6). Genes: rpiA (H1016_00690, A0A832UUQ4)
  aldehydo-D-ribose 5-phosphate = D-ribulose 5-phosphate [RHEA:14657]

Pathway: pentose phosphate pathway (carbohydrate degradation) in Candidatus Naiadarchaeum limnaeum.
